A KEGG organism pathway
Organism: Methanocaldococcus vulcanius (Prokaryotes > Archaea > Methanobacteriota > Methanocaldococcus)
Genes are placed on KEGG's reference pathway by orthology. The organism may not use every step.

[Reaction sequence 1 (genes listed for only part of it)]
1) 2-Oxoglutarate + Enzyme N6-(lipoyl)lysine => [Dihydrolipoyllysine-residue succinyltransferase] S-succinyldihydrolipoyllysine. Reaction R00621 then R03316 or R01700. No gene is listed for this step.
2) [Dihydrolipoyllysine-residue succinyltransferase] S-succinyldihydrolipoyllysine <=> Succinyl-CoA + Enzyme N6-(dihydrolipoyl)lysine. Reaction R02570. No gene is listed for this step.
3) Enzyme N6-(dihydrolipoyl)lysine <=> Enzyme N6-(lipoyl)lysine. Enzyme N6-(dihydrolipoyl)lysine + NAD+ <=> Enzyme N6-(lipoyl)lysine + NADH + H+ (R07618, EC 1.8.1.4). Catalysed by dihydrolipoyl dehydrogenase: Metvu_1312.
* Alternative to steps 1-2: 2-Oxoglutarate <=> Succinyl-CoA. 2 Reduced ferredoxin + Succinyl-CoA + CO2 + 2 H+ <=> 2 Oxidized ferredoxin + 2-Oxoglutarate + CoA (R01197, EC 1.2.7.11, 1.2.7.3). Catalysed by 2-oxoglutarate/2-oxoacid ferredoxin oxidoreductase subunit alpha: Metvu_0694; 2-oxoglutarate/2-oxoacid ferredoxin oxidoreductase subunit beta: Metvu_1237; 2-oxoglutarate ferredoxin oxidoreductase subunit delta: Metvu_1461; 2-oxoglutarate ferredoxin oxidoreductase subunit gamma: Metvu_1238.
4) Succinyl-CoA <=> Succinate. ATP + Succinate + CoA <=> ADP + Orthophosphate + Succinyl-CoA (R00405, EC 6.2.1.5). Catalysed by succinyl-CoA synthetase alpha subunit: Metvu_0393; succinyl-CoA synthetase beta subunit: Metvu_1599.
5) Succinate <=> Fumarate. Reaction R02164. No gene is listed for this step.
6) Fumarate <=> (S)-Malate. (S)-Malate <=> Fumarate + H2O (R01082, EC 4.2.1.2). Catalysed by fumarate hydratase subunit alpha: Metvu_0518; fumarate hydratase subunit beta: Metvu_0788.
7) (S)-Malate <=> Oxaloacetate. (S)-Malate + NAD+ <=> Oxaloacetate + NADH + H+ (R00342, EC 1.1.1.37). Catalysed by malate dehydrogenase: Metvu_0361.

[Further reactions]
* Pyruvate <=> Acetyl-CoA. 2 Reduced ferredoxin + Acetyl-CoA + CO2 + 2 H+ <=> 2 Oxidized ferredoxin + Pyruvate + CoA (R01196, EC 1.2.7.1, 1.2.7.11). Catalysed by pyruvate ferredoxin oxidoreductase alpha subunit: Metvu_1159; pyruvate ferredoxin oxidoreductase beta subunit: Metvu_1160; pyruvate ferredoxin oxidoreductase delta subunit: Metvu_1158; pyruvate ferredoxin oxidoreductase gamma subunit: Metvu_1157; 2-oxoglutarate/2-oxoacid ferredoxin oxidoreductase subunit alpha: Metvu_0694; 2-oxoglutarate/2-oxoacid ferredoxin oxidoreductase subunit beta: Metvu_1237.
* Pyruvate => Oxaloacetate. ATP + Pyruvate + HCO3- <=> ADP + Orthophosphate + Oxaloacetate (R00344, EC 6.4.1.1). Catalysed by pyruvate carboxylase subunit A: Metvu_0876; pyruvate carboxylase subunit B: Metvu_0878.

The pathway described above: Citrate cycle (TCA cycle) - Methanocaldococcus vulcanius
KEGG pathway mvu00020
Class: Metabolism > Carbohydrate metabolism

[Modules complete in this genome]
* Pyruvate oxidation, pyruvate => acetyl-CoA (M00307)
